chitin degradation to ethanol in Minicystis rosea
Subsystem of Minicystis-rosea (paromita98/RECONSTRUCTION-OF-GENOME-SCALE-METABOLIC-MODEL), a genome-scale metabolic model of Minicystis rosea. It holds 6 reactions and 6 genes.

- H+ + Oxaloacetate → CO2 + Pyruvate in the cytosol. oxaloacetate carboxy-lyase (pyruvate-forming) (EC 1.1.1.38), encoded by NZ_CP016211_1_12490814_12491818 or NZ_CP016211_1_1560809_1559178 or NZ_CP016211_1_6827924_6826278.
- ATP + CoA + Acetate → H+ + AMP + PPi + Acetyl-CoA in the cytosol. Acetate:CoA ligase (AMP-forming) (EC 6.2.1.1), encoded by NZ_CP016211_1_10889670_10887721 or NZ_CP016211_1_9541861_9543774.
- H2O + Acetyl-CoA + Glyoxalate → H+ + CoA + L-Malate in the cytosol. acetyl-CoA:glyoxylate C-acetyltransferase (thioester-hydrolysing, carboxymethyl-forming) (EC 2.3.3.9, 4.1.3.2), encoded by NZ_CP016211_1_12108254_12109780.
- NAD + L-Malate → CO2 + Pyruvate + NADH in the cytosol. (S)-malate:NAD+ oxidoreductase (decarboxylating) (EC 1.1.1.38), encoded by NZ_CP016211_1_1560809_1559178 or NZ_CP016211_1_6827924_6826278.
- ATP + Acetate → PPi + Acetyl adenylate in the cytosol. ATP:acetate adenylyltransferase (EC 6.2.1.1), encoded by NZ_CP016211_1_10889670_10887721 or NZ_CP016211_1_9541861_9543774.
- CoA + Acetyl adenylate → H+ + AMP + Acetyl-CoA in the cytosol. acetyl adenylate:CoA acetyltransferase (EC 6.2.1.1), encoded by NZ_CP016211_1_10889670_10887721 or NZ_CP016211_1_9541861_9543774.